MapMan bin: Vesicle trafficking > post-Golgi trafficking > vesicle tethering > RAB-GTPase activities > A-class RAB GTPase
Species: Trifolium pratense
Database: MapMan bin assignment (PLAZA 5.0)
Identifier: 22.3.4.1.1
Parent bin: Vesicle trafficking > post-Golgi trafficking > vesicle tethering > RAB-GTPase activities

Genes assigned to this bin (18):
TPR.G10551, TPR.G11776, TPR.G1470, TPR.G15637, TPR.G16009, TPR.G16066, TPR.G19985, TPR.G2117, TPR.G21723, TPR.G21744, TPR.G25645, TPR.G25865, TPR.G27868, TPR.G33685, TPR.G34850, TPR.G4709, TPR.G6265, TPR.G6404
